A KEGG organism pathway
Organism: Pandoraea faecigallinarum (Prokaryotes > Bacteria > Betaproteobacteria > Pandoraea)
The steps and any description are KEGG's general ones. This genome's genes are matched to them by orthology.

Interactions and regulation (reference wiring, genes placed by orthology)
AB870_09195 [fhaB] is linked to Glycolipid (relation type not given).

Genes
AB870_00590: hypothetical protein [K07347]
AB870_07680: hypothetical protein [K12340]
AB870_18175: hypothetical protein [K12973; EC 2.3.1.251]
AB870_09195: hypothetical protein [K15125]

Name of this pathway: Pertussis - Pandoraea faecigallinarum
KEGG pathway pfg05133
Class: Human Diseases > Infectious disease: bacterial
